One subsystem of EMBL GEMs Yaniella halotolerans DSM 15476, a genome-scale metabolic model of Yaniella halotolerans DSM 15476: 10 reactions and 1 gene.
The model file names no subsystems; reactions are grouped by the subsystem or pathway that their identifiers have in BiGG, VMH, KEGG or MetaCyc, so a group may be only a fragment of its pathway.

reaction | equation | compartment | EC | gene rule | PMID
3 Hydroxyacyl ACPCoA Transacylase | (R)-3-Hydroxydecanoyl-[acyl-carrier protein] + CoA <=> Acyl carrier protein + (R)-Hydroxydecanoyl-CoA | cytosol | - | - | -
3 Hydroxyacyl ACPCoA Transacylase | (R)-3-Hydroxydodecanoyl-[acyl-carrier protein] + CoA <=> Acyl carrier protein + (R)-3-Hydroxydodecanoyl-CoA | cytosol | - | - | -
3 Hydroxyacyl ACPCoA Transacylase | (R)-3-Hydroxytetradecanoyl-[acyl-carrier protein] + CoA <=> Acyl carrier protein + (R)-3-hydroxytetradecanoyl-coa | cytosol | - | - | -
3 Hydroxyacyl ACPCoA Transacylase | (R)-3-Hydroxyhexanoyl-[acyl-carrier protein] + CoA <=> Acyl carrier protein + (R)-Hydroxyhexanoyl-CoA | cytosol | - | - | -
3 Hydroxyacyl ACPCoA Transacylase | (R)-3-Hydroxyoctanoyl-[acyl-carrier protein] + CoA <=> Acyl carrier protein + (R)-Hydroxyoctanoyl-CoA | cytosol | - | - | -
3R  3 Hydroxyacyl CoANADP oxidoreductase | 3-Oxooctanoyl-CoA + H+ + NADPH <=> NADP+ + (R)-Hydroxyoctanoyl-CoA | cytosol | 1.1.1.36 | WP_022870796.1 | -
3R  3 Hydroxyacyl CoANADP oxidoreductase | 3-Oxohexanoyl-CoA + H+ + NADPH <=> NADP+ + (R)-Hydroxyhexanoyl-CoA | cytosol | 1.1.1.36 | WP_022870796.1 | -
3R  3 Hydroxyacyl CoANADP oxidoreductase | 3-Oxotetradecanoyl-CoA + H+ + NADPH <=> NADP+ + (R)-3-hydroxytetradecanoyl-coa | cytosol | 1.1.1.36 | WP_022870796.1 | -
R  Hydroxyacyl CoANADP oxidoreductase | 3-Oxododecanoyl-CoA + H+ + NADPH <=> NADP+ + (R)-3-Hydroxydodecanoyl-CoA | cytosol | - | WP_022870796.1 | -
3R  3 Hydroxyacyl CoANADP oxidoreductase | 3-Oxodecanoyl-CoA + H+ + NADPH <=> NADP+ + (R)-Hydroxydecanoyl-CoA | cytosol | 1.1.1.36 | WP_022870796.1 | -

Subsystem: PHAs Metabolism